Menaquinone biosynthesis in Paenibacillus naphthalenovorans

Class: Quinol/quinone metabolism. Proteins placed by automatic annotation (unreviewed entries).

Sub-pathway: menaquinol from 1,4-dihydroxy-2-naphthoate
Step 2 of 2: demethylmenaquinone methyltransferase (EC 2.1.1.163). Genes: menG (IJ22_23040, A0A0U2VPI7)
  a 2-demethylmenaquinol + S-adenosyl-L-methionine = a menaquinol + S-adenosyl-L-homocysteine + H(+) [RHEA:42640]

Not placed at a step:
Member: futalosine hydrolase (EC 3.2.2.26). Genes: mqnB (IJ22_04090, A0A0U2W2P3)
  futalosine + H2O = dehypoxanthine futalosine + hypoxanthine [RHEA:25904]
Member: aminodeoxyfutalosine synthase (EC 2.5.1.120). Genes: mqnE (IJ22_03070, A0A0U2U300)
  3-[(1-carboxyvinyl)-oxy]benzoate + S-adenosyl-L-methionine + H2O = 6-amino-6-deoxyfutalosine + hydrogencarbonate + L-methionine + H(+) [RHEA:33075]
Member: cyclic dehypoxanthinyl futalosine synthase (EC 1.21.98.1). Genes: mqnC (IJ22_31010, A0A0U2L1J5)
  dehypoxanthine futalosine + S-adenosyl-L-methionine = cyclic dehypoxanthinylfutalosinate + 5'-deoxyadenosine + L-methionine + H(+) [RHEA:33083]
Member: 5,8-dihydroxy-2-naphthoate synthase (EC 4.1.99.29). Genes: mqnD (IJ22_04080, A0A0U2W097)
  cyclic dehypoxanthinylfutalosinate = 1,4-dihydroxy-6-naphthoate + dihydroxyacetone [RHEA:33087]
Member: chorismate dehydratase (EC 4.2.1.151). Genes: mqnA (IJ22_23010, A0A0U2VGU4)
  chorismate = 3-[(1-carboxyvinyl)-oxy]benzoate + H2O [RHEA:40051]
Other members. Genes: IJ22_32350 (A0A0U2UKD7)
